Organism: Pseudorhizobium banfieldiae NT-26, genome GCF_000967425.1 (Alphaproteobacteria); 6 of 9 orthologous groups of one pathway present.

- FolE, GTP cyclohydrolase I (COG0302; EC 3.5.4.16): NT26_RS08375 (WP_052638350.1, 204 aa)
- FolB, Dihydroneopterin aldolase (COG1539; EC 4.1.2.25): NT26_RS09220 (WP_052638501.1, 121 aa)
- FolK, 7,8-dihydro-6-hydroxymethylpterin-pyrophosphokinase (COG0801; EC 2.7.6.3): NT26_RS09215 (WP_052638500.1, 167 aa)
- FolP, Dihydropteroate synthase (COG0294; EC 2.5.1.15): NT26_RS09225 (WP_244467684.1, 298 aa)
- FolC, Folylpolyglutamate synthase/Dihydrofolate synthase (COG0285; EC 6.3.2.12;EC 6.3.2.17): NT26_RS18360 (WP_244467641.1, 450 aa)
- FolA, Dihydrofolate reductase (COG0262; EC 1.5.1.3): NT26_RS10095 (WP_052638674.1, 175 aa)
Not found in this genome: FolE2 (COG1469), NIF3 (COG0327), PhoA (COG1785)

Pathway or system: Folate biosynthesis.
